L-threonine biosynthesis in Paraburkholderia diazotrophica

Class: Amino-acid biosynthesis. Proteins placed by automatic annotation (unreviewed entries).

Sub-pathway: L-threonine from L-aspartate
Step 1 of 5: aspartate kinase (EC 2.7.2.4). Genes: SAMN05192539_1005190 (A0A1H6V6E2)
  L-aspartate + ATP = 4-phospho-L-aspartate + ADP [RHEA:23776]
Step 2 of 5: aspartate-semialdehyde dehydrogenase (EC 1.2.1.11). Genes: SAMN05192539_102820 (A0A1H7DCD9)
  L-aspartate 4-semialdehyde + phosphate + NADP(+) = 4-phospho-L-aspartate + NADPH + H(+) [RHEA:24284]
Step 4 of 5: homoserine kinase (EC 2.7.1.39). Genes: thrB (SAMN05192539_102867, A0A1H7DEI5)
  L-homoserine + ATP = O-phospho-L-homoserine + ADP + H(+) [RHEA:13985]
Step 5 of 5: threonine synthase (EC 4.2.3.1). Genes: SAMN05192539_1001394 (A0A1H6QWB6)
  O-phospho-L-homoserine + H2O = L-threonine + phosphate [RHEA:10840]

Not placed at a step:
Other members. Genes: SAMN05192539_1001393 (A0A1H6QWW0)
